Organism: Aureibaculum marinum. Proteins placed by automatic annotation (unreviewed entries).

Sub-pathway: L-leucine from 3-methyl-2-oxobutanoate
Step 2 of 4: 3-isopropylmalate dehydratase (EC 4.2.1.33). Genes: leuD (EGM88_12290, A0A3N4NEB6), leuC (EGM88_12285, A0A3N4NQX7)
  (2R,3S)-3-isopropylmalate = (2S)-2-isopropylmalate [RHEA:32287]
Step 3 of 4: 3-isopropylmalate dehydrogenase (EC 1.1.1.85). Genes: leuB (EGM88_14565, A0A3N4NHV4)
  (2R,3S)-3-isopropylmalate + NAD(+) = 4-methyl-2-oxopentanoate + CO2 + NADH [RHEA:32271]
Step 4 of 4: branched-chain-amino-acid transaminase (EC 2.6.1.42). Genes: EGM88_03700 (A0A3N4NZK9)
  L-leucine + 2-oxoglutarate = 4-methyl-2-oxopentanoate + L-glutamate [RHEA:18321]
  L-isoleucine + 2-oxoglutarate = (S)-3-methyl-2-oxopentanoate + L-glutamate [RHEA:24801]
  L-valine + 2-oxoglutarate = 3-methyl-2-oxobutanoate + L-glutamate [RHEA:24813]

Pathway: L-leucine biosynthesis (amino-acid biosynthesis) in Aureibaculum marinum.
